Organism: Zea mays Ki11
Source: MaizeGDB_E2P2_Ki11 E2P2 pathway table (computationally predicted pathway/genome database)

Reaction steps:
1. benzyl alcohol + benzoyl-CoA => benzyl benzoate + coenzyme A (EC 2.3.1.196)
   enzyme: benzyl alcohol O-benzoyltransferase, encoded by Zm00030ab025600, Zm00030ab026070, Zm00030ab026100, Zm00030ab044230, Zm00030ab087870, Zm00030ab113050, Zm00030ab167030, Zm00030ab176450, Zm00030ab228940, Zm00030ab277770, Zm00030ab382450, Zm00030ab389740, Zm00030ab389750

Genes (13): Zm00030ab025600, Zm00030ab026070, Zm00030ab026100, Zm00030ab044230, Zm00030ab087870, Zm00030ab113050, Zm00030ab167030, Zm00030ab176450, Zm00030ab228940, Zm00030ab277770, Zm00030ab382450, Zm00030ab389740, Zm00030ab389750

This is the pathway benzoate biosynthesis I (CoA-dependent, β-oxidative)

Identifier: PWY-6443
Synonyms: benzoic acid biosynthesis
Pathway class: Benzoate Biosynthesis
Linked pathways: L-phenylalanine -> L-phenylalanine biosynthesis II

Summary (from the reference record of this pathway):
General Background Benzoic acid, derived from phenylalanine, is a precuror to several important benzenoid compounds, including floral scent constituents, such as phenylethylbenzoate, benzylbenzoate methylbenzoate [PMID 15286288, 12884048, 12226525, 12361714]; the defense signaling compounds salicylic acid (SA) and its derivatives [PMID 19400653, 19820324], and a number of pharmacologically active compounds, such as taxol [PMID 11095755] (rev in [PMID 16600669]). An important step in the creation of benzoic acid is the cleavage of two carbon atoms from the 3-carbon side-chain present on trans-cinnamic acid. At least three different chain-shortening routes have been proposed in plants [PMID 15286288] and there is evidence that a subset of the different pathways may operate in individual species, and may differentially contribute to benzoic acid biosynthesis within each species. For example, Petunia x hybrida has at least two pathways present (this pathway and benzoate biosynthesis II (CoA-independent, non-β-oxidative)), whereas cucumber (Cucumis sativus) and Nicotiana attenuata seem to lack the benzoate biosynthesis II (CoA-independent, non-β-oxidative) variant [PMID 11219576] and Hypericum androsaemum relies on a third pathway (benzoate biosynthesis III (CoA-dependent, non-β-oxidative)) that incorporates elements of the other two variants. A greater understanding of the metabolic pathways involved in benzoic acid biosynthesis may contribute to genetic engineering efforts aimed at altering floral scents, modifying SA-based defense responses, and increasing the production of pharmaceutically important compounds [PMID 17234289, 17511599]. Although benzoate biosynthesis has been primarily studied in plants, there is evidence that Streptomyces maritimus bacteria make benzoyl-CoA using the early steps in the benzoate biosynthesis I (CoA-dependent, β-oxidative) pathway [PMID 12502351]. About This Pathway Following the initial activation of trans-cinnamic acid with CoA, the next three steps of this pathway are expected to share similarities with the β-oxidation process involved in fatty acid metabolism. These reactions, from (E)-cinnamoyl-CoA to benzoyl-CoA will likely require the sequential activities of an enoyl-CoA hydratase, a dehydrogenase, and a thiolase [PMID 15286288]. Benzoyl-CoA can then be used to produce benzoate through at least two different routes. In petunia, the BPBT enzyme that catalyzes the formation of the volatile intermediate benzylbenzoate has been characterized [PMID 17194766, 15286288]. Benzylbenzoate can be used to produce benzoate through the activity of an esterase. Alternatively, a thioesterase may perform the conversion from benzoyl-CoA to benzoate in one step. Although many of the enzymes that are predicted to participate in this pathway have not yet been cloned or characterized in plants, radiotracer studies provide strong evidence for some of the early [PMID 11219576] and later steps in the pathway [PMID 11219576, 19659733]. The identification of two enzymes from petunia that work late in the pathway provide additional support [PMID 15286288, 19659733]. Given the importance of the many compounds that can be derived from benzoic acid, it is not surprising that the biosynthesis of benzoate is regulated [PMID 11219576], for example, by changes in the level of transcript expression for the BPBT and KAT1 enzymes [PMID 15286288, 19659733].
